MapMan bin: Coenzyme metabolism > iron-sulfur cluster assembly machinery > mitochondrial ISC system
Species: Zoysia japonica ssp. nagirizaki
Database: MapMan bin assignment (PLAZA 5.0)
Identifier: 7.11.2
Parent bin: Coenzyme metabolism > iron-sulfur cluster assembly machinery
Child terms with annotated genes: Coenzyme metabolism > iron-sulfur cluster assembly machinery > mitochondrial ISC system > assembly phase (7); Coenzyme metabolism > iron-sulfur cluster assembly machinery > mitochondrial ISC system > transfer phase (7); Coenzyme metabolism > iron-sulfur cluster assembly machinery > mitochondrial ISC system > export machinery (1)

Coenzyme metabolism > iron-sulfur cluster assembly machinery > mitochondrial ISC system > assembly phase (7):
Zjn_sc00002.1.g07490.1.sm.mk, Zjn_sc00018.1.g05230.1.sm.mk, Zjn_sc00027.1.g01410.1.sm.mkhc, Zjn_sc00029.1.g01090.1.sm.mkhc, Zjn_sc00045.1.g00460.1.am.mk, Zjn_sc00147.1.g00880.1.sm.mkhc, Zjn_sc06401.1.g00010.1.am.mk

Coenzyme metabolism > iron-sulfur cluster assembly machinery > mitochondrial ISC system > transfer phase (7):
- Zjn_sc00065.1.g02100.1.sm.mkhc
- Zjn_sc00200.1.g00180.1.sm.mkhc
- Zjn_sc00016.1.g04040.1.am.mkhc
- Zjn_sc00067.1.g02450.1.am.mkhc
- Zjn_sc00010.1.g04720.1.am.mkhc
- Zjn_sc00005.1.g08250.1.sm.mkhc
- Zjn_sc00043.1.g01130.1.am.mkhc

Coenzyme metabolism > iron-sulfur cluster assembly machinery > mitochondrial ISC system > export machinery (1):
Zjn_sc00002.1.g02510.1.sm.mkhc
